Organism: Couchioplanes caeruleus TL65, genome GCF_023499255.1 (Actinomycetota); 4 of 5 orthologous groups of one pathway present.

- DeoD, Purine-nucleoside phosphorylase (COG0813; EC 2.4.2.1): COUCH_RS02190 (WP_249610442.1, 235 aa)
  (1) a purine D-ribonucleoside + phosphate = a purine nucleobase + alpha-D-ribose 1-phosphate. (2) a purine 2'-deoxy-D-ribonucleoside + phosphate = a purine nucleobase + 2-deoxy-alpha-D-ribose 1-phosphate
- XapA, Purine nucleoside phosphorylase (COG0005; EC 2.4.2.1): COUCH_RS33720 (WP_249609215.1, 268 aa)
  (1) a purine D-ribonucleoside + phosphate = a purine nucleobase + alpha-D-ribose 1-phosphate. (2) a purine 2'-deoxy-D-ribonucleoside + phosphate = a purine nucleobase + 2-deoxy-alpha-D-ribose 1-phosphate
- Apt, Adenine/guanine phosphoribosyltransferases (COG0503; EC 2.4.2.7): COUCH_RS00555 (WP_249610160.1, 182 aa), COUCH_RS13105 (WP_249612356.1, 187 aa)
  AMP + diphosphate = 5-phospho-alpha-D-ribose 1-diphosphate + adenine
- HptA, Hypoxanthine-guanine phosphoribosyltransferase (COG0634; EC 2.4.2.8): COUCH_RS02545 (WP_199510209.1, 191 aa), COUCH_RS18270 (WP_249613300.1, 182 aa)
  IMP + diphosphate = hypoxanthine + 5-phospho-alpha-D-ribose 1-diphosphate
Not found in this genome: Hpt1 (COG2236)

Pathway or system: Purine salvage.
